FMN biosynthesis in Vreelandella glaciei

Class: Cofactor biosynthesis. Proteins placed by automatic annotation (unreviewed entries).

Sub-pathway: FMN from riboflavin (ATP route)
Step 1 of 1: riboflavin kinase (EC 2.7.1.26); FAD synthase (EC 2.7.7.2). Genes: ribF (HZS80_21690, A0A7Z0LXA6)
  riboflavin + ATP = FMN + ADP + H(+) [RHEA:14357]
  FMN + ATP + H(+) = FAD + diphosphate [RHEA:17237]
